Phospholipid metabolism in Helicobacter bizzozeronii CIII-1

Class: Lipid metabolism. Proteins placed by automatic annotation (unreviewed entries).

Member: acyl phosphate:glycerol-3-phosphate acyltransferase (EC 2.3.1.275). Genes: plsY (HBZC1_08040, F8KQ54)
  an acyl phosphate + sn-glycerol 3-phosphate = a 1-acyl-sn-glycero-3-phosphate + phosphate [RHEA:34075]
Member: phosphate acyltransferase (EC 2.3.1.274). Genes: plsX (HBZC1_12470, F8KTR3)
  a fatty acyl-[ACP] + phosphate = an acyl phosphate + holo-[ACP] [RHEA:42292]
